Protoheme biosynthesis in Citreimonas salinaria

Class: Porphyrin-containing compound metabolism. Proteins placed by automatic annotation (unreviewed entries).

Sub-pathway: protoheme from protoporphyrin-IX
Step 1 of 1: protoporphyrin ferrochelatase (EC 4.98.1.1); coproporphyrin ferrochelatase (EC 4.99.1.9). Genes: hemH (SAMN05444340_101316, A0A1H3FB06)
  heme b + 2 H(+) = protoporphyrin IX + Fe(2+) [RHEA:22584]
  Fe-coproporphyrin III + 2 H(+) = coproporphyrin III + Fe(2+) [RHEA:49572]
